Linoleic acid metabolism - Ctenopharyngodon idella (grass carp)
KEGG pathway cide00591
Organism: Ctenopharyngodon idella (grass carp) (Eukaryotes > Animals > Fishes > Cypriniformes)
Projected from a reference pathway through KEGG orthologs, so not all of it need apply to this organism.
Class: Metabolism > Lipid metabolism

Reactions:
Phosphatidylcholine => Linoleate. Phosphatidylcholine + H2O <=> 1-Acyl-sn-glycero-3-phosphocholine + Linoleate (R07064, EC 3.1.1.4). Catalysed by secretory phospholipase A2: pla2g10 (127509195), proca1 (127495945), 127517530, 127517531, pla2g12a (127512029), pla2g12b (127525269), pla2g3 (127520664); phospholipase B1, membrane-associated: plb1 (127498944); cytosolic phospholipase A2: pla2g4ab (127502123), 127495782, 127512115, 127512273, 127512906, 127512908, 127513086, 127513088, 127513089, 127513090, 127513122, 127513529, 127498743, pla2g4f.1 (127498856), pla2g4f.2 (127498857); calcium-independent phospholipase A2: pla2g6 (127520312); HRAS-like suppressor 3: 127500645, 127525640.
Linoleate => 9(10)-EpOME. Linoleate + Oxygen + NADPH + H+ <=> 9(10)-EpOME + NADP+ + H2O (R07055, EC 1.14.14.1). Catalysed by cytochrome P450 family 2 subfamily J: 127502658; cytochrome P450 family 3 subfamily A: 127508533, 127508534, 127508535, 127508536, 127508537, 127518105.
Linoleate => 12(13)-EpOME. Linoleate + Oxygen + NADPH + H+ <=> 12(13)-EpOME + NADP+ + H2O (R07056, EC 1.14.14.1). Catalysed by cytochrome P450 family 2 subfamily J: 127502658; cytochrome P450 family 3 subfamily A: 127508533, 127508534, 127508535, 127508536, 127508537, 127518105.

Compounds on the reference map, across all species:
Phosphatidylcholine; Arachidonate; Linoleate; Dihomo-gamma-linolenate; Rumenic acid; (9Z,11E)-(13S)-13-Hydroperoxyoctadeca-9,11-dienoic acid; (6Z,9Z,12Z)-Octadecatrienoic acid; Crepenynate; (9Z,12Z)-(11S)-11-Hydroperoxyoctadeca-9,12-dienoic acid; (7S,8S)-DiHODE; 13(S)-HODE; 13-OxoODE; 9-OxoODE; 9(S)-HODE; 9(10)-EpOME; 12(13)-EpOME; 9(S)-HPODE; 9,10-DHOME; 12,13-DHOME; 8(R)-HPODE; 12,13-Epoxy-9-hydroxy-10-octadecenoate; 9,12,13-TriHOME; 9,10-Epoxy-13-hydroxy-11-octadecenoate; 9,10,13-TriHOME; 9,10-12,13-Diepoxyoctadecanoate; 9,10-Dihydroxy-12,13-epoxyoctadecanoate; (8E,10R,12Z)-10-Hydroperoxy-8,12-octadecadienoate; 5S,8R-DiHODE; (9Z,11E)-12-[(1E)-Hex-1-en-1-yloxy]dodeca-9,11-dienoic acid

Related pathways:
Arachidonic acid metabolism
